Pathway: Alanine, aspartate and glutamate metabolism - Thauera sinica
KEGG pathway thk00250
Organism: Thauera sinica (Prokaryotes > Bacteria > Betaproteobacteria > Thauera)
Projected from a reference pathway through KEGG orthologs, so not all of it need apply to this organism.
Class: Metabolism > Amino acid metabolism

Reactions:
  Succinate semialdehyde => Succinate. Succinate semialdehyde + NAD+ + H2O <=> Succinate + NADH + H+ (R00713, EC 1.2.1.16). Catalysed by succinate-semialdehyde dehydrogenase / glutarate-semialdehyde dehydrogenase: CCZ27_16470.
  Succinate semialdehyde => Succinate. Succinate semialdehyde + NADP+ + H2O <=> Succinate + NADPH + H+ (R00714, EC 1.2.1.16, 1.2.1.79). Catalysed by succinate-semialdehyde dehydrogenase / glutarate-semialdehyde dehydrogenase: CCZ27_16470.
  L-Glutamate <=> Ammonia + 2-Oxoglutarate. L-Glutamate + NAD+ + H2O <=> 2-Oxoglutarate + Ammonia + NADH + H+ (R00243, EC 1.4.1.2). Catalysed by glutamate dehydrogenase: CCZ27_21585.
  L-Glutamate <=> Ammonia + 2-Oxoglutarate. L-Glutamate + NADP+ + H2O <=> 2-Oxoglutarate + Ammonia + NADPH + H+ (R00248, EC 1.4.1.13, 1.4.1.4). Catalysed by glutamate dehydrogenase (NADP+): CCZ27_18070; glutamate synthase (NADPH) large chain: CCZ27_16085; glutamate synthase (NADPH) small chain: gltD (CCZ27_16080).
  L-Glutamine + 2-Oxoglutarate => L-Glutamate. 2 L-Glutamate + NADP+ <=> L-Glutamine + 2-Oxoglutarate + NADPH + H+ (R00114, EC 1.4.1.13). Catalysed by glutamate synthase (NADPH) large chain: CCZ27_16085; glutamate synthase (NADPH) small chain: gltD.
  L-Glutamate => L-Glutamine. ATP + L-Glutamate + Ammonia <=> ADP + Orthophosphate + L-Glutamine (R00253, EC 6.3.1.2). Catalysed by glutamine synthetase: CCZ27_15765.
  L-Glutamine => Ammonia + L-Glutamate. L-Glutamine + H2O <=> L-Glutamate + Ammonia (R00256, EC 3.5.1.38, 6.3.5.5). Catalysed by carbamoyl-phosphate synthase large subunit: carB (CCZ27_11225); carbamoyl-phosphate synthase small subunit: CCZ27_11230; glutamin-(asparagin-)ase: CCZ27_16325.
  L-Glutamine => Carbamoyl phosphate. 2 ATP + L-Glutamine + HCO3- + H2O <=> 2 ADP + Orthophosphate + L-Glutamate + Carbamoyl phosphate (R00575, EC 6.3.5.5). Catalysed by carbamoyl-phosphate synthase large subunit: carB; carbamoyl-phosphate synthase small subunit: CCZ27_11230.
  L-Glutamine => D-Glucosamine 6-phosphate. L-Glutamine + D-Fructose 6-phosphate <=> L-Glutamate + D-Glucosamine 6-phosphate (R00768, EC 2.6.1.16). Catalysed by glutamine---fructose-6-phosphate transaminase (isomerizing): glmS (CCZ27_16055).
  L-Glutamine => 5-Phosphoribosylamine. 5-Phosphoribosylamine + Diphosphate + L-Glutamate <=> L-Glutamine + 5-Phospho-alpha-D-ribose 1-diphosphate + H2O (R01072, EC 2.4.2.14). Catalysed by amidophosphoribosyltransferase: CCZ27_04455.
  (S)-1-Pyrroline-5-carboxylate <=> L-Glutamate. (S)-1-Pyrroline-5-carboxylate + NAD+ + 2 H2O <=> L-Glutamate + NADH + H+ (R00707, EC 1.2.1.88). Catalysed by RHH-type transcriptional regulator, proline utilization regulon repressor / proline dehydrogenase / delta 1-pyrroline-5-carboxylate dehydrogenase: putA (CCZ27_17550).
  (S)-1-Pyrroline-5-carboxylate <=> L-Glutamate. (S)-1-Pyrroline-5-carboxylate + NADP+ + 2 H2O <=> L-Glutamate + NADPH + H+ (R00708, EC 1.2.1.88). Catalysed by RHH-type transcriptional regulator, proline utilization regulon repressor / proline dehydrogenase / delta 1-pyrroline-5-carboxylate dehydrogenase: putA.
  L-Alanine <=> Pyruvate. L-Alanine + 2-Oxoglutarate <=> Pyruvate + L-Glutamate (R00258, EC 2.6.1.2). Catalysed by alanine-synthesizing transaminase: CCZ27_06975.
  Pyruvate => L-Alanine. L-Alanine + NAD+ + H2O <=> Pyruvate + Ammonia + NADH + H+ (R00396, EC 1.4.1.1). Catalysed by alanine dehydrogenase: ald (CCZ27_07120).
  L-Aspartate => Oxaloacetate. L-Aspartate + H2O + Oxygen <=> Oxaloacetate + Ammonia + Hydrogen peroxide (R00357, EC 1.4.3.16). Catalysed by L-aspartate oxidase: CCZ27_07235.
  L-Asparagine => L-Aspartate. L-Asparagine + H2O <=> L-Aspartate + Ammonia (R00485, EC 3.5.1.1, 3.5.1.38). Catalysed by L-asparaginase: CCZ27_04060; glutamin-(asparagin-)ase: CCZ27_16325.
  L-Aspartate => Fumarate. L-Aspartate <=> Fumarate + Ammonia (R00490, EC 4.3.1.1). Catalysed by aspartate ammonia-lyase: aspA (CCZ27_06635).
  L-Aspartate <=> L-Asparagine. ATP + L-Aspartate + L-Glutamine + H2O <=> AMP + Diphosphate + L-Asparagine + L-Glutamate (R00578, EC 6.3.5.4). Catalysed by asparagine synthase (glutamine-hydrolysing): CCZ27_14160, CCZ27_14200.
  L-Aspartate => N6-(1,2-Dicarboxyethyl)-AMP. GTP + IMP + L-Aspartate <=> GDP + Orthophosphate + N6-(1,2-Dicarboxyethyl)-AMP (R01135, EC 6.3.4.4). Catalysed by adenylosuccinate synthase: CCZ27_02280.
  N6-(1,2-Dicarboxyethyl)-AMP => Fumarate. N6-(1,2-Dicarboxyethyl)-AMP <=> Fumarate + AMP (R01083, EC 4.3.2.2). Catalysed by adenylosuccinate lyase: CCZ27_02075.
  L-Aspartate => N-Carbamoyl-L-aspartate. Carbamoyl phosphate + L-Aspartate <=> Orthophosphate + N-Carbamoyl-L-aspartate (R01397, EC 2.1.3.2). Catalysed by aspartate carbamoyltransferase catalytic subunit: pyrB (CCZ27_22280).
  L-Aspartate => N-(L-Arginino)succinate. ATP + L-Citrulline + L-Aspartate <=> AMP + Diphosphate + N-(L-Arginino)succinate (R01954, EC 6.3.4.5). Catalysed by argininosuccinate synthase: CCZ27_11150.
  N-(L-Arginino)succinate => Fumarate. N-(L-Arginino)succinate <=> Fumarate + L-Arginine (R01086, EC 4.3.2.1). Catalysed by argininosuccinate lyase: argH (CCZ27_02745).
